EMBL GEMs Azohydromonas australica DSM 1124: Aromatic Compounds Degradation, B Ketoadipate pathway
Organism: Azohydromonas australica DSM 1124
20 reactions and 24 genes.
The model file names no subsystems; reactions are grouped by the subsystem or pathway that their identifiers have in BiGG, VMH, KEGG or MetaCyc, so a group may be only a fragment of its pathway.

- ATP + Coenzyme A + Trans 4 Hydroxycinnamate → AMP + Diphosphate + P coumaroyl CoA C30H38N7O18P3S1 in the cytosol. 4-Coumarate:Coa Ligase (AMP-Forming) (EC 6.2.1.12), encoded by WP_029001735.1.
- H2O + P coumaroyl CoA C30H38N7O18P3S1 → Acetyl-CoA + 4-Hydroxybenzaldehyde in the cytosol. Enoyl CoA hydratasealdolase, no gene assigned.
- 4-Hydroxybenzoate + H+ + Nicotinamide adenine dinucleotide phosphate - reduced + O2 → H2O + Nicotinamide adenine dinucleotide phosphate + 3,4-Dihydroxybenzoate in the cytosol. 4 hydroxybenzoate NADPHoxygen oxidoreductase  3 hydroxylating (EC 1.14.13.33), encoded by WP_028998695.1.
- H+ + Nicotinamide adenine dinucleotide - reduced + O2 + Benzoate → Nicotinamide adenine dinucleotide + Cis-1,2-Dihydroxycyclohexa-3,5-diene-1-carboxylate in the cytosol. Benzoate 1,2-dioxygenase (EC 1.14.12.10), encoded by (WP_028996796.1 and WP_043458746.1) or (WP_028996796.1 and WP_043458746.1 and WP_051241709.1).
- Nicotinamide adenine dinucleotide + Cis-1,2-Dihydroxycyclohexa-3,5-diene-1-carboxylate → CO2 + Nicotinamide adenine dinucleotide - reduced + Catechol in the cytosol. 1,2-dihydrodihydroxybenzoate dehydrogenase (EC 1.3.1.25), encoded by WP_028996272.1 or WP_028998300.1.
- O2 + Catechol → 2 H+ + Cis,cis-Muconate in the cytosol. Catechol 1,2-dioxygenase; (EC 1.13.11.1), encoded by WP_028996794.1 or WP_028998303.1.
- H+ + Cis,cis-Muconate ⇌ Mucolactone in the cytosol. Muconate cycloisomerase (EC 5.5.1.1), encoded by WP_028996785.1 or WP_043459711.1.
- Mucolactone ⇌ 5-Oxo-4,5-dihydrofuran-2-acetate in the cytosol. Mucolactone isomerase (EC 5.3.3.4), encoded by WP_028996784.1 or WP_028998304.1.
- H2O + 5-Oxo-4,5-dihydrofuran-2-acetate → H+ + 3-Oxoadipate in the cytosol. 3-oxoadipate enol-lactone hydrolase (EC 3.1.1.24), encoded by WP_084150387.1 or WP_084150640.1.
- Succinyl-CoA + 3-Oxoadipate → 3-Oxoadipyl-CoA + Succinate in the cytosol. 3-oxoadipate CoA-transferase (EC 2.8.3.6), encoded by (WP_028996788.1 and WP_051242544.1) or (WP_028996789.1 and WP_028998308.1).
- ATP + Coenzyme A + 3,4-Dihydroxy-trans-cinnamate → AMP + Diphosphate + Caffeoyl-CoA in the cytosol. Feruloyl coenzyme A synthetase  AMP forming (EC 6.2.1.12), encoded by WP_029001735.1.
- H2O + Caffeoyl-CoA → Acetyl-CoA + 3,4-dihydroxybenzaldehyde in the cytosol. Enoyl CoA hydratasealdolase, no gene assigned.
- H2O + Nicotinamide adenine dinucleotide + 3,4-dihydroxybenzaldehyde → 2 H+ + Nicotinamide adenine dinucleotide - reduced + 3,4-Dihydroxybenzoate in the cytosol. VNDH 3, encoded by WP_028997676.1.
- Nicotinamide adenine dinucleotide + Coniferol → H+ + Nicotinamide adenine dinucleotide - reduced + Coniferyl aldehyde in the cytosol. Coniferyl alcohol dehydrogenase, no gene assigned.
- H2O + Nicotinamide adenine dinucleotide + Coniferyl aldehyde → 2 H+ + Nicotinamide adenine dinucleotide - reduced + Ferulate in the cytosol. Coniferyl aldehyde dehydrogenase (EC 1.2.1.68), encoded by WP_064736095.1.
- ATP + Coenzyme A + Ferulate → AMP + Diphosphate + Feruloyl-CoA in the cytosol. Feruloyl coenzyme A synthetase  AMP forming (EC 6.2.1.34), encoded by WP_029001735.1.
- H2O + Feruloyl-CoA → Acetyl-CoA + Vanillin in the cytosol. Enoyl coa hydratasealdolase (EC 4.1.2.41), no gene assigned.
- H2O + Nicotinamide adenine dinucleotide + Vanillin → 2 H+ + Nicotinamide adenine dinucleotide - reduced + Vanillate in the cytosol. VanillinNAD oxidoreductase (EC 1.2.1.67), encoded by WP_028997676.1.
- H+ + Nicotinamide adenine dinucleotide - reduced + O2 + Vanillate → Formaldehyde + H2O + Nicotinamide adenine dinucleotide + 3,4-Dihydroxybenzoate in the cytosol. Vanillateoxygen oxidoreductase  demethylating (EC 1.14.13.82), encoded by WP_029001113.1 and WP_029001114.1.
- 3-Dehydroshikimate → H2O + 3,4-Dihydroxybenzoate in the cytosol. Dehydroshikimate dehydratase (EC 4.2.1.118), encoded by WP_028999745.1.

Genes: WP_028996788.1, WP_051242544.1, WP_028996789.1, WP_028998308.1, WP_029001735.1, WP_028998695.1, WP_028996796.1, WP_043458746.1, WP_051241709.1, WP_028996272.1, WP_028998300.1, WP_028996794.1, WP_028998303.1, WP_064736095.1, WP_028999745.1, WP_028996785.1, WP_043459711.1, WP_028996784.1, WP_028998304.1, WP_084150387.1, WP_084150640.1, WP_028997676.1, WP_029001113.1, WP_029001114.1